Metabolic network maranas_iVS941_09292015 of Methanosarcina acetivorans (strain ATCC 35395 / DSM 2834 / JCM 12185 / C2A): one group of reactions.

- (R02825): (R)-lipoate + 5-aminopentanoate <=> D-proline + (R)-dihydrolipoate [cytoplasm]. Genes: MA0152

Group: Oxidoreductases: catalyzing the reaction X-H + Y-H = 'X-Y' (EC 1.21)
